Organism: Citrobacter rodentium ICC168. Proteins placed by automatic annotation (unreviewed entries).

Member: dTDP-4-dehydrorhamnose 3,5-epimerase (EC 5.1.3.13). Genes: rfbC (ROD_21741, D2TQJ1)
  dTDP-4-dehydro-6-deoxy-alpha-D-glucose = dTDP-4-dehydro-beta-L-rhamnose [RHEA:16969]
Member: dTDP-4-dehydrorhamnose reductase (EC 1.1.1.133). Genes: rfbD (ROD_21761, D2TQJ3)
  dTDP-beta-L-rhamnose + NADP(+) = dTDP-4-dehydro-beta-L-rhamnose + NADPH + H(+) [RHEA:21796]

Pathway: dTDP-L-rhamnose biosynthesis (carbohydrate biosynthesis) in Citrobacter rodentium ICC168.
